Organism: Tarenaya hassleriana
Source: MapMan bin assignment (PLAZA 5.0)

Isoflavone synthase (1):
THA.LOC104799314

MapMan bin: Secondary metabolism > phenolics > flavonoid biosynthesis > isoflavonoids
Identifier: 9.2.2.9
Parent bin: Secondary metabolism > phenolics > flavonoid biosynthesis
Child terms with annotated genes: Secondary metabolism > phenolics > flavonoid biosynthesis > isoflavonoids > isoflavone synthase (1)
